A KEGG organism pathway
Organism: Neopusillimonas aromaticivorans (Prokaryotes > Bacteria > Betaproteobacteria > Neopusillimonas)
The steps and any description are KEGG's general ones. This genome's genes are matched to them by orthology.
Only part of this genome's gene assignments is listed here.

Interactions and regulation (reference wiring, genes placed by orthology):
  Key: -> activation, -| inhibition, => induced expression, =| repressed expression, --- binding, -+- dissociation, ..> indirect effect, -/- lost interaction, ... state change.
  N7E01_05275 [blaOXA-10] -| beta-Lactam antibiotics
  beta-Lactam antibiotics -| mrdA; N7E01_04195 [oprM]

Genes:
  nagZ (N7E01_15580): beta-N-acetylhexosaminidase [K01207; EC 3.2.1.52]
  mrdA (N7E01_04770): penicillin-binding protein 2 [K05515; EC 3.4.16.4]
  N7E01_04195: TolC family protein [K18139]
  N7E01_05275: beta-lactamase class D OXA-10 [K18792; EC 3.5.2.6]

The pathway described above: beta-Lactam resistance - Neopusillimonas aromaticivorans
KEGG pathway narm01501
Class: Human Diseases > Drug resistance: antimicrobial
